# Integrin signaling - Aotus nancymaae (Ma's night monkey)
KEGG pathway anan04518
Organism: Aotus nancymaae (Ma's night monkey) (Eukaryotes > Animals > Mammals > Primates)
Projected from a reference pathway through KEGG orthologs, so not all of it need apply to this organism.

## Interactions and regulation (reference wiring, genes placed by orthology)
* LAMC3 group (LAMC3, LAMB4, LAMA1, LAMA2, LAMA5, LAMA3, LAMA4, LAMB1, LAMB2, LAMB3, LAMC1, LAMC2) activates the complex of ITGB1 + ITGA3.
* VCAM1 activates the complex of ITGA9 + ITGB1.
* FN1 activates the complex of ITGB1 + ITGA5.
* FN1 activates the complex of ITGAV + ITGB1.
* COL1A2 group (COL1A2, COL1A1, COL2A1, COL4A2, COL4A1, COL4A4, COL4A6, COL4A5, COL9A2, COL9A3, COL9A1, 105712694 [COL4A], 105712643 [COL6A]) activates the complex of ITGB1 + ITGA1.
* LAMC3 group activates the complex of ITGB1 + ITGA1.
* COL1A2 group activates the complex of ITGA2 + ITGB1.
* LAMC3 group activates the complex of ITGA2 + ITGB1.
* CHAD activates the complex of ITGA2 + ITGB1.
* RELN activates the complex of ITGB1 + ITGA3.
* COMP group (COMP, THBS4, THBS2, THBS3, THBS1) activates the complex of ITGB1 + ITGA3.
* LAMC3 group activates the complex of ITGB1 + ITGA6.
* SPP1 activates the complex of ITGA9 + ITGB1.
* TNXB group (TNXB, TNN, TNR, TNC) activates the complex of ITGA9 + ITGB1.
* VCAM1 activates the complex of ITGB1 + ITGA4.
* MADCAM1 activates the complex of ITGB1 + ITGA4.
* CDH1 activates the complex of ITGAE + ITGB7.
* ICAM1/ICAM2/ICAM3 activates the complex of ITGAL + ITGB2.
* C3 activates the complex of ITGAM + ITGB2.
* ICAM1 activates the complex of ITGAM + ITGB2.
* FGA/FGB/FGG activates the complex of ITGAM + ITGB2.
* FN1 activates the complex of ITGA8 + ITGB1.
* VTN activates the complex of ITGA8 + ITGB1.
* TNXB group activates the complex of ITGA8 + ITGB1.
* FBN1 activates the complex of ITGB1 + ITGA5.
* DSPP activates the complex of ITGB1 + ITGA5.
* SPP1 activates the complex of ITGB1 + ITGA5.
* COMP group activates the complex of ITGB1 + ITGA5.
* SPP1 activates the complex of ITGAV + ITGB1.
* VTN activates the complex of ITGAV + ITGB1.
* VTN activates the complex of ITGAV + ITGB3.
* FN1 activates the complex of ITGAV + ITGB3.
* VWF activates the complex of ITGAV + ITGB3.
* SPP1 activates the complex of ITGAV + ITGB3.
* COL1A2 group activates the complex of ITGA10 + ITGB1.
* COL1A2 group activates the complex of ITGA11 + ITGB1.
* LAMC3 group activates the complex of ITGB1 + ITGA7.
* LAMC3 group activates the complex of ITGA6 + ITGB4.
* FN1 activates the complex of ITGA4 + ITGB7.
* FN1 activates the complex of ITGB1 + ITGA4.
* SPP1 activates the complex of ITGB1 + ITGA4.
* COMP group activates the complex of ITGB1 + ITGA4.
* MADCAM1 activates the complex of ITGA4 + ITGB7.
* VCAM1 activates the complex of ITGA4 + ITGB7.
* C3 activates the complex of ITGAX + ITGB2.
* ICAM1 activates the complex of ITGAX + ITGB2.
* FGA/FGB/FGG activates the complex of ITGAX + ITGB2.
* ICAM3 activates the complex of ITGAD + ITGB2.
* VCAM1 activates the complex of ITGAD + ITGB2.
* FGA/FGB/FGG activates the complex of ITGAD + ITGB2.
* The complex of NPNT + FREM1/FREM2 + FRAS1 activates the complex of ITGA8 + ITGB1.
* FN1 activates the complex of ITGA2B + ITGB3.
* VWF activates the complex of ITGA2B + ITGB3.
* COMP group activates the complex of ITGA2B + ITGB3.
* FGA/FGB/FGG activates the complex of ITGA2B + ITGB3.
* COMP group activates the complex of ITGAV + ITGB3.
* VTN activates the complex of ITGAV + ITGB5.
* IBSP activates the complex of ITGAV + ITGB5.
* SPP1 activates the complex of ITGAV + ITGB5.
* DMP1 activates the complex of ITGAV + ITGB3.
* FGA/FGB/FGG activates the complex of ITGAV + ITGB3.
* TGFB1 activates the complex of ITGAV + ITGB5.
* SPP1 activates the complex of ITGA4 + ITGB7.
* FN1 activates the complex of ITGAD + ITGB2.
* VTN activates the complex of ITGA2B + ITGB3.
* FN1 activates the complex of ITGB6 + ITGAV.
* TNXB group activates the complex of ITGB6 + ITGAV.
* FN1 activates the complex of ITGB8 + ITGAV.
* DSPP activates the complex of ITGB6 + ITGAV.
* TGFB1 activates the complex of ITGB6 + ITGAV.
* TGFB1 activates the complex of ITGB8 + ITGAV.
* CHAD group (LAMC3, CHAD, COL1A2, COL1A1, COL2A1, COL4A2, COL4A1, COL4A4, COL4A6, COL4A5, COL9A2, COL9A3, COL9A1, COMP, THBS4, THBS2, THBS3, FREM1, FREM2, DMP1, DSPP, FBN1, FGA, FGB, FGG, LAMB4, FN1, NPNT, LAMA1, LAMA2, TNXB, TNN, TNR, TNC, IBSP, ICAM1, ICAM2, ICAM3, LAMA5, LAMA3, LAMA4, LAMB1, LAMB2, LAMB3, LAMC1, LAMC2, RELN, SPP1, TGFB1, THBS1, C3, VCAM1, VTN, VWF, FRAS1, MADCAM1, CDH1, 105712694 [COL4A], 105712643 [COL6A]) activates the complex of ITGB1 group (ITGB1, ITGB2, ITGB3, ITGB4, ITGB5, ITGB6, ITGB7, ITGB8) + ITGA11 group (ITGA11, ITGA6, ITGA1, ITGA2, ITGA2B, ITGA3, ITGA4, ITGA5, ITGA7, ITGA9, ITGAD, ITGAE, ITGAL, ITGAM, ITGAV, ITGAX, ITGA10, ITGA8).
* The complex of ITGB1 group + ITGA11 group activates FLNB/105709173 [FLNA], TLN2/TLN1, VCL, PXN, ACTN4/ACTN1, FERMT2/FERMT1/FERMT3, the complex of PARVG/PARVB/PARVA + LIMS1/LIMS2 + ILK, PTK2 and SRC.
* The complex of PARVG/PARVB/PARVA + LIMS1/LIMS2 + ILK activates ARHGEF6.
* ARHGEF6 activates RAC1/RAC2/RAC3 and CDC42/105706998 [CDC42]/105710938 [CDC42].
* SRC activates PIK3R3 group (PIK3R3, PIK3R2, PIK3R1, PIK3CB, PIK3CA, PIK3CD).
* PIK3R3 group indirectly activates AKT3/AKT2/AKT1.
* AKT3/AKT2/AKT1 activates MTOR by phosphorylation.
* PTK2 activates PIK3R3 group.
* ILK inhibits GSK3B by phosphorylation.
* ILK activates AKT3/AKT2/AKT1 by phosphorylation.
* GSK3B inhibits CTNNB1 by phosphorylation.
* CTNNB1 indirectly activates CCND1 group (CCND1, CCND2, CCND3, 135268097 [CCND3]).
* EGF group (EGF, VEGFD, VEGFC, HGF, IGF1, PDGFA, PDGFB, PGF, PDGFC, PDGFD, VEGFA, VEGFB) activates EGFR group (EGFR, ERBB2, FLT1, FLT4, IGF1R, KDR, MET, PDGFRA, PDGFRB, 135271862 [EGFR]).

## Genes
* PIK3CB (105716473): phosphatidylinositol 4,5-bisphosphate 3-kinase catalytic subunit beta isoform isoform X1 [K00922; EC 2.7.1.153]
* PIK3CA (105730820): phosphatidylinositol 4,5-bisphosphate 3-kinase catalytic subunit alpha isoform isoform X1 [K00922; EC 2.7.1.153]
* PIK3CD (105731758): phosphatidylinositol 4,5-bisphosphate 3-kinase catalytic subunit delta isoform isoform X1 [K00922; EC 2.7.1.153]
* CTNNB1 (105722553): catenin beta 1 [K02105]
* PIK3R3 (105705018): phosphatidylinositol 3-kinase regulatory subunit gamma isoform X1 [K02649]
* PIK3R2 (105711016): phosphatidylinositol 3-kinase regulatory subunit beta isoform X1 [K02649]
* PIK3R1 (105723946): phosphatidylinositol 3-kinase regulatory subunit alpha isoform X1 [K02649]
* GSK3B (105725013): glycogen synthase kinase 3 beta [K03083; EC 2.7.11.26]
* VWF (105719737): von Willebrand factor [K03900]
* FGA (105714551): fibrinogen alpha chain [K03903]
* FGB (105714552): fibrinogen beta chain [K03904]
* FGG (105714550): fibrinogen gamma chain [K03905]
* C3 (105706013): complement C3 [K03990]
* EGF (105706249): epidermal growth factor [K04357]
* PDGFA (135275177): platelet-derived growth factor subunit A [K04359]
* EGFR (105721853): epidermal growth factor receptor [K04361; EC 2.7.10.1]
* 135271862: epidermal growth factor receptor [K04361; EC 2.7.10.1]
* PDGFRA (105709286): platelet-derived growth factor receptor alpha [K04363; EC 2.7.10.1]
* RAC1 (105719418): (RefSeq) ras-related C3 botulinum toxin substrate 1 isoform X1 [K04392]
* 105706998: cell division control protein 42 homolog [K04393]
* CDC42 (105708566): (RefSeq) cell division control protein 42 homolog isoform X2 [K04393]
* 105710938: cell division control protein 42 homolog [K04393]
* 105709173: filamin-A [K04437]
* AKT3 (105711102): RAC serine/threonine-protein kinase [K04456; EC 2.7.11.1]
* AKT2 (105723415): RAC serine/threonine-protein kinase [K04456; EC 2.7.11.1]
* AKT1 (105730139): RAC serine/threonine-protein kinase [K04456; EC 2.7.11.1]
* CCND1 (105717648): G1/S-specific cyclin-D1 [K04503]
* COMP (105711017): (RefSeq) cartilage oligomeric matrix protein [K04659]
* THBS4 (105723859): (RefSeq) thrombospondin-4 isoform X1 [K04659]
* THBS2 (105726454): (RefSeq) thrombospondin-2 isoform X1 [K04659]
* THBS3 (105733704): (RefSeq) thrombospondin-3 isoform X1 [K04659]
* ERBB2 (105717028): receptor tyrosine-protein kinase erbB-2 [K05083; EC 2.7.10.1]
* IGF1R (105707635): insulin-like growth factor 1 receptor [K05087; EC 2.7.10.1]
* PDGFRB (105716781): platelet-derived growth factor receptor beta [K05089; EC 2.7.10.1]
* FLT1 (105730039): FMS-like tyrosine kinase 1 [K05096; EC 2.7.10.1]
* FLT4 (105716735): FMS-like tyrosine kinase 4 [K05097; EC 2.7.10.1]
* KDR (105709287): kinase insert domain protein receptor [K05098; EC 2.7.10.1]
* MET (105720430): proto-oncogene tyrosine-protein kinase Met [K05099; EC 2.7.10.1]
* VEGFA (105714674): vascular endothelial growth factor A [K05448]
* VEGFD (105705091): vascular endothelial growth factor C/D [K05449]
* VEGFC (105728270): vascular endothelial growth factor C/D [K05449]
* PDGFC (105714539): platelet derived growth factor C/D [K05450]
* PDGFD (105719307): platelet derived growth factor C/D [K05450]
* IGF1 (105728706): insulin-like growth factor I isoform X1 [K05459]
* HGF (105726653): hepatocyte growth factor [K05460]
* LAMC1 (105711747): laminin, gamma 1 [K05635]
* LAMB1 (105720260): laminin, beta 1 [K05636]
* LAMA1 (105713180): laminin, alpha 1/2 [K05637]
* LAMA2 (105721323): laminin, alpha 1/2 [K05637]
* CDH1 (105706725): cadherin 1, type 1, E-cadherin [K05689]
* ACTN4 (105706006): (RefSeq) alpha-actinin-4 isoform X3 [K05699]
* ACTN1 (105707230): (RefSeq) alpha-actinin-1 isoform X1 [K05699]
* VCL (105722598): vinculin [K05700]
* SRC (105719155): proto-oncogene tyrosine-protein kinase Src isoform X1 [K05704; EC 2.7.10.2]
* FN1 (105712707): (RefSeq) fibronectin isoform X1 [K05717]
* ITGAL (105725464): integrin alpha L [K05718]
* ITGB1 (105712545): (RefSeq) integrin beta-1 isoform X1 [K05719]
* PTK2 (105723282): focal adhesion kinase 1 [K05725; EC 2.7.10.2]
* ARHGEF6 (105730853): (RefSeq) rho guanine nucleotide exchange factor 6 isoform X1 [K05729]
* PXN (105728551): paxillin [K05760]
* COL1A2 (105716205): collagen type I alpha [K06236]
* COL1A1 (105724725): collagen type I alpha [K06236]
* COL4A2 (105707691): collagen type IV alpha [K06237]
* COL4A1 (105707693): collagen type IV alpha [K06237]
* COL4A4 (105712693): collagen type IV alpha [K06237]
* 105712694: collagen type IV alpha [K06237]
* COL4A6 (105716865): collagen type IV alpha [K06237]
* COL4A5 (105716869): collagen type IV alpha [K06237]
* 105712643: collagen alpha-1(VI) chain [K06238]
* LAMA5 (105708807): laminin, alpha 3/5 [K06240]
* LAMA3 (105712111): laminin, alpha 3/5 [K06240]
* LAMA4 (105707466): laminin, alpha 4 [K06241]
* LAMB2 (105727681): laminin, beta 2 [K06243]
* LAMB3 (105722066): laminin, beta 3 [K06244]
* LAMB4 (105720252): laminin, beta 4 [K06245]
* LAMC2 (105711574): laminin, gamma 2 [K06246]
* LAMC3 (105721013): laminin, gamma 3 [K06247]
* CHAD (105724732): chondroadherin [K06248]
* RELN (105720325): reelin [K06249; EC 3.4.21.-]
* SPP1 (105707031): secreted phosphoprotein 1 [K06250]
* VTN (105715131): vitronectin [K06251]
* TNXB (105706380): tenascin [K06252]
* TNN (105711596): tenascin [K06252]
* TNR (105711645): tenascin [K06252]
* TNC (105723666): tenascin [K06252]
* IBSP (105706995): integrin binding sialoprotein [K06253]
* TLN2 (105710675): talin [K06271]
* TLN1 (105724594): talin [K06271]
* ILK (105720313): integrin-linked kinase [K06272; EC 2.7.11.1]
* PARVG (105715214): parvin [K06275]
* PARVB (105715234): parvin [K06275]
* PARVA (105720248): parvin [K06275]
* ITGAM (105729320): integrin alpha-M isoform X1 [K06461]
* ITGAX (105729272): integrin alpha-X isoform X1 [K06462]
* ITGB2 (105711590): integrin beta-2 [K06464]
* ITGA2B (105711301): integrin alpha 2B [K06476]
* ITGA1 (105715290): integrin alpha 1 [K06480]
* ITGA2 (105715274): integrin alpha 2 [K06481]
* ITGA3 (105724716): integrin alpha 3 [K06482]
* ITGA4 (105730331): integrin alpha 4 [K06483]
* ITGA5 (105715900): integrin alpha 5 [K06484]
* ITGA6 (105724055): integrin alpha 6 [K06485]
* ICAM3 (105706110): intercellular adhesion molecule 3 [K06486]
* ITGAV (105731940): (RefSeq) integrin alpha-V [K06487]
* ICAM1 (105706170): intercellular adhesion molecule 1 [K06490]
* ITGB3 (105711374): (RefSeq) integrin beta-3 [K06493]
* ICAM2 (105718232): intercellular adhesion molecule 2 [K06523]
* ITGAE (105714439): integrin alpha E [K06524]
* ITGB4 (105718263): integrin beta 4 [K06525]
* VCAM1 (105726890): vascular cell adhesion molecule 1 [K06527]
* ITGA7 (105715910): integrin alpha 7 [K06583]
* ITGA8 (105719752): integrin alpha 8 [K06584]
* ITGA9 (105719561): integrin alpha 9 [K06585]
* ITGA10 (105730635): integrin alpha 10 [K06586]
* ITGA11 (105716595): integrin alpha 11 [K06587]
* ITGB5 (105731913): (RefSeq) integrin beta-5 [K06588]
* ITGB6 (105718986): integrin beta 6 [K06589]
* ITGB7 (105715853): integrin beta 7 [K06590]
* ITGB8 (105710697): integrin beta 8 [K06591]
* ITGAD (105729318): integrin alpha D [K06594]
* MADCAM1 (105705885): mucosal vascular addressin cell adhesion molecule 1 [K06779]
* NPNT (105706303): nephronectin [K06824]
* FBN1 (105710069): fibrillin 1 [K06825]
* MTOR (105731780): (RefSeq) serine/threonine-protein kinase mTOR [K07203; EC 2.7.11.1]
* RAC2 (105733767): Ras-related C3 botulinum toxin substrate 2 [K07860]
* RAC3 (105717512): Ras-related C3 botulinum toxin substrate 3 [K07861]
* COL9A2 (105708002): collagen type IX alpha [K08131]
* COL9A3 (105708811): collagen type IX alpha [K08131]
* COL9A1 (105730566): collagen type IX alpha [K08131]
* CCND2 (105719719): G1/S-specific cyclin-D2 [K10151]
* CCND3 (105714624): G1/S-specific cyclin-D3 [K10152]
* 135268097: G1/S-specific cyclin-D3 [K10152]
* TGFB1 (105723444): transforming growth factor beta-1 [K13375]
* THBS1 (105724157): (RefSeq) thrombospondin-1 [K16857]
* VEGFB (105724479): vascular endothelial growth factor B [K16858]
* PGF (105707277): placenta growth factor [K16859]
* FERMT1 (105719082): kindlin 1 [K17082]
* FERMT2 (105716414): kindlin 2 [K17083]
* FERMT3 (105724482): kindlin 3 [K17084]
* PDGFB (105721804): platelet-derived growth factor subunit B [K17386]
* COL2A1 (105721844): collagen type II alpha [K19719]
* DMP1 (105706994): dentin matrix acidic phosphoprotein 1 [K23328]
* LIMS1 (105708949): LIM and senescent cell antigen-like-containing domain protein 1/2 [K23354]
* LIMS2 (105724007): LIM and senescent cell antigen-like-containing domain protein 1/2 [K23354]
* FRAS1 (105713333): extracelluar matrix protein FRAS1 [K23379]
* FREM1 (105718040): FRAS1-related extracelluar matrix protein 1/2 [K23380]
* FREM2 (105729165): FRAS1-related extracelluar matrix protein 1/2 [K23380]
* DSPP (105707056): dentin sialophosphoprotein [K23573]
* FLNB (105724308): filamin-B [K27392]
